Kalax.0154s0006 targets (part 1 of 2)
Kalanchoe marnieriana, PlantRegMap

Method: promoter scan with the factor's binding motif, no further support

Genes with the motif in their promoter (3596):
Kalax.0088s0064, Kalax.0232s0037, Kalax.0250s0030, Kalax.0163s0031, Kalax.0270s0036, Kalax.0140s0063, Kalax.0203s0021, Kalax.0203s0031, Kalax.1108s0009, Kalax.0021s0076, Kalax.0465s0018, Kalax.0022s0009, Kalax.0288s0031, Kalax.0240s0015, Kalax.0130s0075, Kalax.1267s0004, Kalax.0329s0051, Kalax.0297s0017, Kalax.0395s0014, Kalax.0764s0022, Kalax.0514s0037, Kalax.0213s0015, Kalax.0130s0021, Kalax.0021s0046, Kalax.0166s0045,
Kalax.0817s0011, Kalax.0044s0157, Kalax.0215s0061, Kalax.0555s0028, Kalax.2765s0001, Kalax.0874s0011, Kalax.0566s0027, Kalax.0039s0095, Kalax.0067s0036, Kalax.0421s0048, Kalax.0610s0033, Kalax.0057s0104, Kalax.0112s0033, Kalax.0357s0006, Kalax.0059s0069, Kalax.0736s0004, Kalax.0377s0028, Kalax.0008s0215, Kalax.0220s0026, Kalax.0012s0001, Kalax.0045s0028, Kalax.0104s0014, Kalax.0700s0005, Kalax.0406s0007, Kalax.0042s0162,
Kalax.0222s0028, Kalax.0278s0055, Kalax.0396s0049, Kalax.0098s0004, Kalax.0125s0012, Kalax.0841s0001, Kalax.0057s0074, Kalax.0302s0025, Kalax.0025s0041, Kalax.0136s0025, Kalax.0139s0080, Kalax.0077s0056, Kalax.0195s0025, Kalax.0101s0044, Kalax.0874s0012, Kalax.1026s0004, Kalax.0002s0324, Kalax.0030s0072, Kalax.0038s0145, Kalax.0724s0015, Kalax.0890s0002, Kalax.0419s0021, Kalax.0007s0198, Kalax.0004s0067, Kalax.0052s0109,
Kalax.0040s0078, Kalax.0568s0002, Kalax.0146s0017, Kalax.0009s0140, Kalax.0476s0002, Kalax.0036s0067, Kalax.0065s0028, Kalax.0096s0006, Kalax.0531s0022, Kalax.0868s0023, Kalax.0119s0013, Kalax.0152s0070, Kalax.0225s0040, Kalax.0082s0033, Kalax.0254s0028, Kalax.0083s0006, Kalax.0163s0033, Kalax.0040s0080, Kalax.0058s0047, Kalax.0048s0104, Kalax.0036s0132, Kalax.0047s0047, Kalax.0409s0037, Kalax.1205s0002, Kalax.0251s0036,
Kalax.0325s0015, Kalax.0332s0034, Kalax.0133s0017, Kalax.0847s0005, Kalax.0010s0126, Kalax.0098s0018, Kalax.0024s0061, Kalax.0375s0052, Kalax.0614s0016, Kalax.0203s0004, Kalax.0904s0018, Kalax.0080s0050, Kalax.0999s0006, Kalax.0061s0056, Kalax.0005s0222, Kalax.0022s0006, Kalax.1715s0002, Kalax.0122s0035, Kalax.0093s0080, Kalax.0483s0022, Kalax.0137s0068, Kalax.0089s0095, Kalax.0117s0092, Kalax.0009s0252, Kalax.0930s0010,
Kalax.0222s0024, Kalax.0377s0031, Kalax.1052s0006, Kalax.0109s0063, Kalax.0244s0047, Kalax.0505s0007, Kalax.0239s0049, Kalax.0740s0010, Kalax.0197s0005, Kalax.0192s0027, Kalax.0092s0003, Kalax.0258s0012, Kalax.0003s0234, Kalax.0032s0108, Kalax.0556s0011, Kalax.0407s0022, Kalax.1750s0001, Kalax.0205s0054, Kalax.0070s0011, Kalax.0096s0053, Kalax.0545s0034, Kalax.1127s0009, Kalax.0511s0002, Kalax.0808s0005, Kalax.0244s0017,
Kalax.0218s0068, Kalax.0441s0001, Kalax.0181s0066, Kalax.0012s0221, Kalax.0053s0072, Kalax.0459s0003, Kalax.0180s0045, Kalax.0035s0137, Kalax.0136s0097, Kalax.0421s0026, Kalax.0045s0148, Kalax.0012s0237, Kalax.1403s0003, Kalax.0204s0073, Kalax.0026s0146, Kalax.0056s0134, Kalax.0449s0019, Kalax.0174s0010, Kalax.0427s0022, Kalax.0122s0054, Kalax.0026s0004, Kalax.0238s0065, Kalax.0167s0024, Kalax.0030s0147, Kalax.0229s0009,
Kalax.0204s0038, Kalax.0136s0085, Kalax.0535s0013, Kalax.0466s0019, Kalax.0283s0007, Kalax.0287s0047, Kalax.0218s0054, Kalax.0016s0001, Kalax.0181s0070, Kalax.0558s0017, Kalax.0622s0003, Kalax.0760s0010, Kalax.0051s0089, Kalax.0048s0065, Kalax.0551s0015, Kalax.0015s0045, Kalax.0658s0027, Kalax.1065s0010, Kalax.0002s0241, Kalax.0111s0045, Kalax.0664s0008, Kalax.0509s0014, Kalax.0291s0031, Kalax.0039s0159, Kalax.0001s0250,
Kalax.0377s0037, Kalax.0196s0072, Kalax.0218s0035, Kalax.0028s0179, Kalax.0670s0017, Kalax.0160s0017, Kalax.0114s0099, Kalax.1043s0007, Kalax.0206s0026, Kalax.0152s0090, Kalax.0042s0157, Kalax.1081s0006, Kalax.0091s0061, Kalax.0038s0003, Kalax.0050s0103, Kalax.0133s0044, Kalax.0428s0007, Kalax.0258s0016, Kalax.0792s0003, Kalax.1114s0004, Kalax.0647s0013, Kalax.0714s0004, Kalax.0391s0028, Kalax.0082s0031, Kalax.0005s0190,
Kalax.0220s0037, Kalax.1403s0004, Kalax.0274s0016, Kalax.0006s0047, Kalax.0041s0073, Kalax.0060s0074, Kalax.0793s0007, Kalax.1604s0004, Kalax.1608s0002, Kalax.0388s0008, Kalax.0752s0004, Kalax.1376s0002, Kalax.0749s0010, Kalax.0075s0074, Kalax.0120s0042, Kalax.0009s0192, Kalax.0475s0013, Kalax.0457s0024, Kalax.0054s0081, Kalax.0425s0035, Kalax.0873s0013, Kalax.1000s0006, Kalax.0280s0011, Kalax.0606s0015, Kalax.1296s0001,
Kalax.0865s0009, Kalax.0038s0005, Kalax.0494s0005, Kalax.0010s0272, Kalax.0540s0003, Kalax.0575s0020, Kalax.0100s0074, Kalax.0049s0130, Kalax.0689s0011, Kalax.0100s0004, Kalax.0547s0019, Kalax.0220s0002, Kalax.0006s0238, Kalax.0507s0022, Kalax.0240s0034, Kalax.1021s0002, Kalax.0004s0143, Kalax.1018s0003, Kalax.0164s0034, Kalax.0638s0021, Kalax.0239s0022, Kalax.1263s0005, Kalax.0369s0041, Kalax.0011s0217, Kalax.0623s0015,
Kalax.0596s0036, Kalax.0089s0086, Kalax.0248s0048, Kalax.0346s0025, Kalax.0027s0122, Kalax.0385s0011, Kalax.0047s0081, Kalax.1192s0001, Kalax.0232s0026, Kalax.0142s0025, Kalax.0041s0018, Kalax.1097s0003, Kalax.0445s0016, Kalax.0293s0012, Kalax.0093s0019, Kalax.0793s0029, Kalax.0704s0017, Kalax.0020s0119, Kalax.0115s0036, Kalax.1100s0003, Kalax.1434s0003, Kalax.0067s0108, Kalax.0415s0013, Kalax.1362s0003, Kalax.0259s0029,
Kalax.0297s0026, Kalax.0039s0069, Kalax.0050s0111, Kalax.0304s0036, Kalax.0331s0014, Kalax.0018s0101, Kalax.0589s0008, Kalax.0471s0016, Kalax.0171s0036, Kalax.0154s0002, Kalax.0029s0002, Kalax.0216s0041, Kalax.1163s0001, Kalax.0027s0134, Kalax.0445s0040, Kalax.0109s0015, Kalax.0731s0019, Kalax.0399s0001, Kalax.0037s0008, Kalax.0950s0008, Kalax.1059s0002, Kalax.0677s0001, Kalax.0704s0023, Kalax.1193s0004, Kalax.0545s0020,
Kalax.0678s0010, Kalax.0018s0176, Kalax.0270s0020, Kalax.0001s0062, Kalax.0238s0068, Kalax.0200s0013, Kalax.0290s0038, Kalax.1566s0002, Kalax.0106s0067, Kalax.0288s0012, Kalax.0069s0078, Kalax.0719s0004, Kalax.1921s0002, Kalax.0040s0111, Kalax.0156s0008, Kalax.0013s0076, Kalax.0437s0041, Kalax.0509s0027, Kalax.0205s0066, Kalax.1176s0008, Kalax.0877s0002, Kalax.0131s0023, Kalax.0147s0039, Kalax.0953s0011, Kalax.0099s0031,
Kalax.0846s0013, Kalax.0165s0048, Kalax.1027s0002, Kalax.0764s0013, Kalax.0699s0002, Kalax.0003s0222, Kalax.0399s0005, Kalax.0193s0014, Kalax.0008s0214, Kalax.0005s0118, Kalax.0555s0011, Kalax.0811s0013, Kalax.0005s0098, Kalax.0042s0077, Kalax.0875s0009, Kalax.0652s0003, Kalax.0006s0273, Kalax.0060s0011, Kalax.0015s0140, Kalax.0240s0025, Kalax.0824s0003, Kalax.0543s0026, Kalax.0297s0052, Kalax.0008s0031, Kalax.0513s0006,
Kalax.0112s0007, Kalax.0478s0009, Kalax.0157s0017, Kalax.0172s0003, Kalax.1126s0002, Kalax.0029s0133, Kalax.0238s0064, Kalax.0156s0002, Kalax.0930s0007, Kalax.0055s0034, Kalax.0357s0007, Kalax.0005s0279, Kalax.0085s0041, Kalax.0241s0032, Kalax.0645s0013, Kalax.0034s0115, Kalax.0007s0132, Kalax.0032s0048, Kalax.0122s0001, Kalax.0225s0062, Kalax.0833s0021, Kalax.0118s0057, Kalax.0270s0028, Kalax.0267s0029, Kalax.0345s0017,
Kalax.1180s0001, Kalax.0206s0028, Kalax.1282s0004, Kalax.0857s0008, Kalax.1168s0004, Kalax.0323s0011, Kalax.0031s0063, Kalax.0038s0104, Kalax.0061s0092, Kalax.1098s0001, Kalax.0162s0038, Kalax.0634s0017, Kalax.0668s0012, Kalax.0136s0015, Kalax.0808s0002, Kalax.0004s0289, Kalax.0082s0101, Kalax.0053s0052, Kalax.0105s0070, Kalax.0215s0019, Kalax.0402s0024, Kalax.0025s0141, Kalax.0043s0087, Kalax.1706s0001, Kalax.1441s0005,
Kalax.0754s0004, Kalax.0986s0007, Kalax.0153s0004, Kalax.0214s0021, Kalax.0024s0096, Kalax.0049s0016, Kalax.0033s0154, Kalax.1697s0001, Kalax.0110s0024, Kalax.0020s0051, Kalax.0195s0002, Kalax.0527s0008, Kalax.0373s0009, Kalax.0130s0057, Kalax.0300s0025, Kalax.0051s0032, Kalax.0622s0002, Kalax.0105s0074, Kalax.0644s0017, Kalax.0012s0110, Kalax.0027s0125, Kalax.0183s0049, Kalax.0186s0025, Kalax.0374s0017, Kalax.0809s0009,
Kalax.0091s0038, Kalax.0099s0080, Kalax.0632s0006, Kalax.0233s0047, Kalax.1149s0004, Kalax.0711s0023, Kalax.0917s0011, Kalax.0757s0008, Kalax.0040s0054, Kalax.0039s0172, Kalax.0048s0053, Kalax.1197s0006, Kalax.1145s0003, Kalax.0064s0067, Kalax.0027s0034, Kalax.0109s0070, Kalax.0676s0015, Kalax.0034s0143, Kalax.0007s0090, Kalax.0014s0059, Kalax.0218s0040, Kalax.0166s0052, Kalax.0178s0046, Kalax.0051s0117, Kalax.0346s0006,
Kalax.0140s0026, Kalax.0011s0031, Kalax.0136s0058, Kalax.0263s0007, Kalax.0356s0022, Kalax.0017s0043, Kalax.0038s0120, Kalax.0196s0098, Kalax.0698s0007, Kalax.0799s0005, Kalax.0017s0164, Kalax.0083s0040, Kalax.0466s0020, Kalax.0461s0008, Kalax.0054s0128, Kalax.1587s0002, Kalax.0192s0054, Kalax.0327s0050, Kalax.0748s0015, Kalax.1206s0009, Kalax.0002s0327, Kalax.1096s0002, Kalax.1063s0007, Kalax.0002s0083, Kalax.0348s0036,
Kalax.0020s0111, Kalax.0010s0267, Kalax.0610s0008, Kalax.0211s0023, Kalax.0558s0023, Kalax.0750s0006, Kalax.0473s0022, Kalax.0015s0166, Kalax.0045s0006, Kalax.0312s0026, Kalax.0136s0017, Kalax.0355s0015, Kalax.1183s0005, Kalax.0004s0213, Kalax.0011s0199, Kalax.0133s0025, Kalax.0398s0027, Kalax.0233s0010, Kalax.0109s0045, Kalax.0591s0006, Kalax.0385s0042, Kalax.0048s0031, Kalax.0478s0013, Kalax.0397s0021, Kalax.0012s0172,
Kalax.2449s0001, Kalax.0005s0291, Kalax.0239s0068, Kalax.0177s0070, Kalax.0010s0148, Kalax.0646s0026, Kalax.1510s0001, Kalax.0130s0044, Kalax.0003s0023, Kalax.0659s0012, Kalax.0033s0078, Kalax.0005s0105, Kalax.0452s0009, Kalax.0491s0028, Kalax.1259s0003, Kalax.0139s0033, Kalax.0003s0150, Kalax.0015s0097, Kalax.0325s0001, Kalax.0008s0116, Kalax.0073s0001, Kalax.0316s0018, Kalax.0506s0007, Kalax.0183s0029, Kalax.0266s0042,
Kalax.1599s0001, Kalax.0140s0055, Kalax.0541s0039, Kalax.0032s0142, Kalax.0692s0004, Kalax.0010s0160, Kalax.0964s0010, Kalax.1326s0006, Kalax.0136s0088, Kalax.0049s0085, Kalax.0005s0156, Kalax.0053s0030, Kalax.0042s0056, Kalax.0755s0009, Kalax.0222s0032, Kalax.0322s0061, Kalax.0726s0016, Kalax.0179s0052, Kalax.0538s0005, Kalax.0711s0022, Kalax.0608s0037, Kalax.0405s0005, Kalax.0028s0182, Kalax.0063s0092, Kalax.1147s0007,
Kalax.0194s0010, Kalax.1182s0011, Kalax.0056s0135, Kalax.0138s0070, Kalax.0038s0038, Kalax.0985s0010, Kalax.0653s0013, Kalax.0308s0028, Kalax.0492s0013, Kalax.0114s0076, Kalax.0166s0068, Kalax.0222s0038, Kalax.0015s0050, Kalax.0034s0164, Kalax.0352s0009, Kalax.0219s0012, Kalax.0151s0019, Kalax.0027s0127, Kalax.1137s0001, Kalax.0258s0045, Kalax.0091s0106, Kalax.1186s0001, Kalax.0231s0054, Kalax.0166s0074, Kalax.0163s0006,
Kalax.0056s0127, Kalax.0470s0012, Kalax.0019s0167, Kalax.0010s0186, Kalax.0080s0004, Kalax.0189s0003, Kalax.0980s0001, Kalax.0415s0007, Kalax.0024s0034, Kalax.0362s0039, Kalax.0421s0023, Kalax.0974s0004, Kalax.0044s0056, Kalax.0733s0002, Kalax.0081s0012, Kalax.0101s0046, Kalax.0905s0018, Kalax.0540s0020, Kalax.1391s0004, Kalax.0067s0043, Kalax.0760s0005, Kalax.0497s0026, Kalax.0674s0023, Kalax.0592s0021, Kalax.1551s0004,
Kalax.0451s0057, Kalax.0211s0054, Kalax.0019s0093, Kalax.0012s0039, Kalax.0027s0129, Kalax.0106s0050, Kalax.0567s0014, Kalax.0067s0106, Kalax.0065s0064, Kalax.0191s0011, Kalax.0241s0003, Kalax.0013s0152, Kalax.0243s0006, Kalax.0469s0007, Kalax.0277s0029, Kalax.0332s0019, Kalax.0125s0060, Kalax.0687s0023, Kalax.0230s0040, Kalax.0042s0002, Kalax.1389s0004, Kalax.0018s0092, Kalax.0012s0054, Kalax.0319s0032, Kalax.0577s0023,
Kalax.0804s0011, Kalax.1709s0001, Kalax.0067s0013, Kalax.0521s0020, Kalax.0041s0081, Kalax.0004s0023, Kalax.0336s0031, Kalax.0077s0055, Kalax.0160s0057, Kalax.0426s0036, Kalax.0102s0077, Kalax.0029s0028, Kalax.0156s0005, Kalax.0225s0046, Kalax.0100s0061, Kalax.0117s0106, Kalax.0132s0088, Kalax.0026s0023, Kalax.0053s0133, Kalax.0307s0002, Kalax.0237s0015, Kalax.1299s0006, Kalax.0610s0018, Kalax.1041s0015, Kalax.0811s0009,
Kalax.0107s0026, Kalax.0793s0003, Kalax.0242s0035, Kalax.0528s0019, Kalax.0326s0036, Kalax.0028s0109, Kalax.0159s0018, Kalax.0681s0015, Kalax.1421s0004, Kalax.0732s0003, Kalax.0176s0022, Kalax.0868s0005, Kalax.0228s0007, Kalax.0103s0029, Kalax.0023s0093, Kalax.0361s0032, Kalax.0056s0106, Kalax.0104s0008, Kalax.0030s0038, Kalax.0038s0065, Kalax.0103s0072, Kalax.0822s0012, Kalax.0130s0045, Kalax.0386s0014, Kalax.0905s0014,
Kalax.1496s0004, Kalax.0110s0018, Kalax.0097s0047, Kalax.0610s0005, Kalax.0058s0033, Kalax.0026s0002, Kalax.0725s0001, Kalax.0005s0052, Kalax.0050s0040, Kalax.0334s0001, Kalax.0061s0116, Kalax.0104s0082, Kalax.0526s0002, Kalax.0116s0048, Kalax.0286s0040, Kalax.0046s0042, Kalax.0032s0102, Kalax.1200s0011, Kalax.0113s0053, Kalax.1343s0002, Kalax.1479s0005, Kalax.1397s0010, Kalax.0631s0008, Kalax.0237s0018, Kalax.0009s0079,
Kalax.0018s0093, Kalax.0005s0087, Kalax.0803s0026, Kalax.0309s0026, Kalax.0858s0005, Kalax.0063s0018, Kalax.0379s0014, Kalax.0124s0046, Kalax.1141s0003, Kalax.0318s0025, Kalax.0651s0012, Kalax.0067s0075, Kalax.0442s0014, Kalax.1632s0002, Kalax.0058s0121, Kalax.0051s0057, Kalax.0213s0049, Kalax.0018s0110, Kalax.0298s0038, Kalax.0009s0091, Kalax.0578s0009, Kalax.0700s0006, Kalax.0382s0021, Kalax.0320s0037, Kalax.0158s0055,
Kalax.0457s0037, Kalax.0115s0016, Kalax.0327s0027, Kalax.0047s0123, Kalax.0029s0108, Kalax.0360s0009, Kalax.0042s0035, Kalax.0703s0009, Kalax.1580s0001, Kalax.0334s0014, Kalax.0005s0311, Kalax.0073s0097, Kalax.0598s0011, Kalax.0653s0015, Kalax.0070s0060, Kalax.0009s0093, Kalax.0026s0017, Kalax.0034s0114, Kalax.0735s0007, Kalax.0042s0154, Kalax.0206s0063, Kalax.0497s0028, Kalax.0032s0074, Kalax.0559s0024, Kalax.0439s0038,
Kalax.0993s0005, Kalax.0119s0022, Kalax.0138s0042, Kalax.0058s0046, Kalax.0036s0136, Kalax.0014s0094, Kalax.0315s0034, Kalax.0126s0014, Kalax.0563s0006, Kalax.0375s0011, Kalax.0239s0017, Kalax.0032s0033, Kalax.0756s0009, Kalax.0555s0030, Kalax.0047s0062, Kalax.0310s0020, Kalax.0056s0083, Kalax.0574s0020, Kalax.0094s0065, Kalax.1015s0004, Kalax.0414s0025, Kalax.0505s0012, Kalax.0042s0051, Kalax.1065s0005, Kalax.0370s0003,
Kalax.0659s0013, Kalax.0063s0077, Kalax.0352s0038, Kalax.0277s0014, Kalax.0137s0052, Kalax.0119s0030, Kalax.0741s0017, Kalax.0224s0003, Kalax.0384s0018, Kalax.0010s0075, Kalax.0263s0028, Kalax.0038s0103, Kalax.0710s0004, Kalax.0681s0005, Kalax.0487s0034, Kalax.0874s0006, Kalax.0333s0054, Kalax.1147s0013, Kalax.0155s0038, Kalax.0126s0073, Kalax.0255s0013, Kalax.0140s0043, Kalax.0128s0075, Kalax.0018s0153, Kalax.0568s0036,
Kalax.1670s0003, Kalax.0002s0308, Kalax.0037s0102, Kalax.0351s0003, Kalax.0141s0015, Kalax.0782s0009, Kalax.0190s0052, Kalax.0011s0021, Kalax.0052s0017, Kalax.0131s0074, Kalax.0737s0007, Kalax.0828s0010, Kalax.0126s0056, Kalax.1382s0002, Kalax.0008s0194, Kalax.1330s0001, Kalax.0026s0177, Kalax.0358s0004, Kalax.0052s0130, Kalax.0692s0007, Kalax.0026s0200, Kalax.0018s0149, Kalax.1162s0001, Kalax.0080s0012, Kalax.0048s0044,
Kalax.0454s0007, Kalax.0015s0009, Kalax.0506s0001, Kalax.0001s0090, Kalax.0246s0020, Kalax.0177s0080, Kalax.0073s0063, Kalax.0014s0009, Kalax.1182s0007, Kalax.0240s0020, Kalax.0608s0020, Kalax.0263s0051, Kalax.0362s0013, Kalax.0492s0003, Kalax.0199s0041, Kalax.0014s0160, Kalax.1308s0004, Kalax.0239s0001, Kalax.0150s0059, Kalax.0450s0008, Kalax.0072s0078, Kalax.0004s0278, Kalax.0971s0001, Kalax.0737s0008, Kalax.0020s0154,
Kalax.0182s0024, Kalax.0528s0012, Kalax.0116s0051, Kalax.1083s0009, Kalax.0293s0018, Kalax.0272s0018, Kalax.0023s0082, Kalax.0289s0046, Kalax.0804s0014, Kalax.1301s0002, Kalax.0274s0032, Kalax.0450s0022, Kalax.0008s0062, Kalax.0045s0012, Kalax.0875s0008, Kalax.0171s0028, Kalax.0356s0008, Kalax.0297s0040, Kalax.0450s0026, Kalax.0043s0031, Kalax.0016s0002, Kalax.0234s0059, Kalax.0253s0009, Kalax.0131s0014, Kalax.0049s0062,
Kalax.0563s0010, Kalax.0396s0038, Kalax.0061s0006, Kalax.0056s0090, Kalax.0032s0095, Kalax.0745s0021, Kalax.0357s0025, Kalax.0526s0018, Kalax.1204s0007, Kalax.1182s0004, Kalax.0385s0040, Kalax.0644s0011, Kalax.0313s0029, Kalax.1394s0006, Kalax.0383s0039, Kalax.0542s0004, Kalax.0270s0029, Kalax.0177s0071, Kalax.0041s0016, Kalax.0870s0017, Kalax.1078s0004, Kalax.0203s0052, Kalax.0369s0031, Kalax.0167s0023, Kalax.1368s0004,
Kalax.0545s0021, Kalax.0714s0003, Kalax.0116s0037, Kalax.0298s0052, Kalax.0236s0029, Kalax.0394s0051, Kalax.1559s0004, Kalax.0032s0135, Kalax.0036s0122, Kalax.0314s0041, Kalax.0453s0030, Kalax.0034s0074, Kalax.0241s0037, Kalax.1604s0001, Kalax.0665s0017, Kalax.0634s0020, Kalax.0035s0064, Kalax.0115s0059, Kalax.0594s0017, Kalax.0025s0020, Kalax.0067s0062, Kalax.0090s0013, Kalax.0165s0020, Kalax.0677s0003, Kalax.0893s0004,
Kalax.0270s0024, Kalax.0781s0019, Kalax.0588s0009, Kalax.0091s0022, Kalax.0404s0015, Kalax.0222s0025, Kalax.0085s0013, Kalax.0316s0024, Kalax.1413s0005, Kalax.0169s0040, Kalax.0335s0019, Kalax.0055s0064, Kalax.0075s0072, Kalax.0030s0145, Kalax.0061s0059, Kalax.1322s0007, Kalax.1080s0004, Kalax.0140s0027, Kalax.0575s0005, Kalax.0064s0057, Kalax.1081s0008, Kalax.0485s0040, Kalax.0271s0032, Kalax.0037s0031, Kalax.0297s0047,
Kalax.0049s0119, Kalax.0758s0018, Kalax.0185s0037, Kalax.0252s0011, Kalax.0241s0046, Kalax.0677s0021, Kalax.1197s0005, Kalax.0050s0028, Kalax.0115s0089, Kalax.1250s0002, Kalax.0119s0008, Kalax.0862s0006, Kalax.0065s0107, Kalax.0545s0001, Kalax.0502s0030, Kalax.0273s0020, Kalax.0112s0025, Kalax.0236s0024, Kalax.0308s0007, Kalax.0983s0011, Kalax.0250s0011, Kalax.0771s0017, Kalax.0377s0033, Kalax.0133s0022, Kalax.0668s0007,
Kalax.0586s0012, Kalax.0137s0084, Kalax.0033s0023, Kalax.0672s0034, Kalax.0576s0015, Kalax.1160s0001, Kalax.0161s0041, Kalax.1176s0004, Kalax.0149s0023, Kalax.0440s0021, Kalax.0420s0018, Kalax.1361s0001, Kalax.0004s0176, Kalax.0943s0009, Kalax.0247s0048, Kalax.0334s0026, Kalax.0006s0123, Kalax.0055s0003, Kalax.0423s0015, Kalax.0376s0028, Kalax.0710s0025, Kalax.0124s0030, Kalax.0579s0026, Kalax.0474s0006, Kalax.0267s0063,
Kalax.0085s0024, Kalax.0001s0267, Kalax.0821s0001, Kalax.1423s0007, Kalax.0132s0058, Kalax.0470s0034, Kalax.0025s0019, Kalax.0027s0002, Kalax.0132s0047, Kalax.0203s0016, Kalax.0016s0154, Kalax.0520s0008, Kalax.0107s0060, Kalax.0097s0038, Kalax.0510s0015, Kalax.0178s0083, Kalax.0149s0003, Kalax.0114s0120, Kalax.0329s0027, Kalax.0193s0056, Kalax.0017s0224, Kalax.0250s0048, Kalax.0402s0025, Kalax.0450s0042, Kalax.0152s0093,
Kalax.0480s0011, Kalax.0939s0008, Kalax.0036s0107, Kalax.0017s0167, Kalax.0009s0030, Kalax.0307s0039, Kalax.0231s0047, Kalax.0112s0029, Kalax.0364s0038, Kalax.0310s0022, Kalax.0375s0038, Kalax.0132s0001, Kalax.1270s0002, Kalax.0190s0042, Kalax.0241s0035, Kalax.1385s0003, Kalax.0610s0014, Kalax.0196s0044, Kalax.0002s0128, Kalax.0438s0034, Kalax.0733s0015, Kalax.0111s0044, Kalax.0105s0042, Kalax.0709s0021, Kalax.0316s0016,
Kalax.1281s0004, Kalax.0578s0017, Kalax.0017s0127, Kalax.0038s0165, Kalax.0177s0001, Kalax.0004s0078, Kalax.0178s0075, Kalax.0183s0045, Kalax.0333s0021, Kalax.0410s0016, Kalax.0207s0028, Kalax.0267s0034, Kalax.0656s0002, Kalax.0002s0289, Kalax.0195s0031, Kalax.1129s0011, Kalax.0019s0154, Kalax.0292s0033, Kalax.0037s0122, Kalax.0218s0062, Kalax.0006s0052, Kalax.1495s0001, Kalax.0146s0068, Kalax.0070s0019, Kalax.0199s0058,
Kalax.0254s0011, Kalax.0113s0012, Kalax.0100s0014, Kalax.0377s0039, Kalax.0163s0024, Kalax.0004s0106, Kalax.0104s0040, Kalax.0871s0005, Kalax.1098s0006, Kalax.0130s0025, Kalax.0426s0014, Kalax.0451s0049, Kalax.0376s0027, Kalax.0001s0229, Kalax.0031s0012, Kalax.0341s0052, Kalax.0035s0025, Kalax.0018s0193, Kalax.0116s0004, Kalax.0070s0031, Kalax.0085s0026, Kalax.0132s0093, Kalax.0510s0008, Kalax.0213s0019, Kalax.0868s0022,
Kalax.0299s0022, Kalax.0180s0063, Kalax.0032s0143, Kalax.0063s0052, Kalax.0092s0060, Kalax.0022s0019, Kalax.0053s0040, Kalax.0997s0009, Kalax.0636s0018, Kalax.0013s0191, Kalax.0739s0013, Kalax.0254s0010, Kalax.0510s0018, Kalax.0190s0054, Kalax.0048s0084, Kalax.0438s0035, Kalax.0352s0022, Kalax.0933s0001, Kalax.0272s0001, Kalax.0005s0205, Kalax.0004s0173, Kalax.0007s0089, Kalax.0146s0019, Kalax.0145s0003, Kalax.0487s0030,
Kalax.1499s0004, Kalax.0012s0186, Kalax.0329s0017, Kalax.0172s0007, Kalax.0146s0029, Kalax.0072s0066, Kalax.0023s0070, Kalax.0005s0074, Kalax.0142s0060, Kalax.0459s0013, Kalax.0371s0055, Kalax.0204s0021, Kalax.1514s0001, Kalax.0459s0002, Kalax.0054s0087, Kalax.0710s0006, Kalax.0361s0013, Kalax.0052s0034, Kalax.0115s0032, Kalax.0086s0069, Kalax.0125s0026, Kalax.0128s0023, Kalax.2094s0001, Kalax.0128s0074, Kalax.0156s0013,
Kalax.0147s0059, Kalax.0509s0019, Kalax.0056s0030, Kalax.0741s0014, Kalax.0010s0281, Kalax.0311s0042, Kalax.0355s0016, Kalax.0085s0017, Kalax.0387s0049, Kalax.0764s0019, Kalax.1399s0002, Kalax.0252s0003, Kalax.0896s0013, Kalax.0980s0002, Kalax.1584s0001, Kalax.0288s0025, Kalax.0900s0002, Kalax.0826s0010, Kalax.0110s0023, Kalax.0029s0118, Kalax.0154s0042, Kalax.0128s0056, Kalax.0001s0251, Kalax.0003s0163, Kalax.1414s0002,
Kalax.1049s0006, Kalax.0024s0022, Kalax.0075s0010, Kalax.1143s0002, Kalax.1319s0008, Kalax.0397s0030, Kalax.0154s0015, Kalax.0039s0031, Kalax.0043s0077, Kalax.0369s0032, Kalax.0421s0034, Kalax.0011s0030, Kalax.0358s0013, Kalax.0272s0028, Kalax.0972s0008, Kalax.0584s0004, Kalax.0152s0019, Kalax.0053s0037, Kalax.0029s0016, Kalax.0063s0019, Kalax.0027s0035, Kalax.0204s0016, Kalax.0198s0009, Kalax.0440s0032, Kalax.0348s0027,
Kalax.0219s0042, Kalax.0023s0072, Kalax.0012s0191, Kalax.0698s0011, Kalax.0036s0131, Kalax.0080s0016, Kalax.0002s0284, Kalax.0760s0015, Kalax.0199s0066, Kalax.0085s0069, Kalax.0886s0008, Kalax.1935s0001, Kalax.1179s0008, Kalax.0056s0001, Kalax.0280s0024, Kalax.1465s0004, Kalax.0653s0008, Kalax.0132s0049, Kalax.0034s0158, Kalax.0098s0005, Kalax.0178s0077, Kalax.0131s0001, Kalax.0647s0023, Kalax.0218s0008, Kalax.0602s0023,
Kalax.0024s0160, Kalax.0172s0069, Kalax.0693s0005, Kalax.0890s0007, Kalax.0204s0086, Kalax.0024s0005, Kalax.0677s0018, Kalax.0036s0062, Kalax.0154s0041, Kalax.0004s0203, Kalax.0522s0020, Kalax.0156s0003, Kalax.0047s0054, Kalax.0057s0051, Kalax.0162s0060, Kalax.1360s0002, Kalax.0601s0026, Kalax.0616s0024, Kalax.1139s0001, Kalax.0198s0039, Kalax.0596s0013, Kalax.0034s0129, Kalax.0105s0045, Kalax.0001s0151, Kalax.0086s0067,
Kalax.0028s0089, Kalax.0010s0170, Kalax.0540s0002, Kalax.0121s0044, Kalax.0085s0068, Kalax.0092s0049, Kalax.0186s0024, Kalax.0097s0069, Kalax.0038s0134, Kalax.0155s0039, Kalax.0119s0014, Kalax.0206s0061, Kalax.1437s0003, Kalax.0332s0001, Kalax.0012s0190, Kalax.0061s0005, Kalax.0407s0036, Kalax.0660s0005, Kalax.0854s0021, Kalax.0790s0003, Kalax.0137s0082, Kalax.0038s0004, Kalax.0704s0005, Kalax.0707s0002, Kalax.0125s0030,
Kalax.0787s0012, Kalax.0092s0082, Kalax.0016s0121, Kalax.1197s0002, Kalax.0006s0062, Kalax.0560s0012, Kalax.0252s0028, Kalax.0030s0139, Kalax.0112s0027, Kalax.0177s0027, Kalax.0425s0028, Kalax.1399s0007, Kalax.1461s0005, Kalax.0409s0005, Kalax.0573s0025, Kalax.0052s0106, Kalax.0710s0001, Kalax.0854s0005, Kalax.0540s0017, Kalax.0178s0080, Kalax.0047s0036, Kalax.0241s0044, Kalax.0451s0047, Kalax.0646s0003, Kalax.0224s0004,
Kalax.0031s0101, Kalax.0773s0031, Kalax.0460s0021, Kalax.0240s0009, Kalax.0336s0009, Kalax.0020s0087, Kalax.0360s0025, Kalax.0010s0195, Kalax.1124s0008, Kalax.0218s0059, Kalax.0709s0023, Kalax.0650s0004, Kalax.0708s0020, Kalax.0060s0053, Kalax.0206s0072, Kalax.0013s0228, Kalax.0113s0017, Kalax.0022s0039, Kalax.0824s0009, Kalax.0066s0022, Kalax.0439s0008, Kalax.0012s0194, Kalax.0793s0005, Kalax.0015s0190, Kalax.0965s0001,
Kalax.0476s0034, Kalax.0636s0009, Kalax.0061s0105, Kalax.0645s0015, Kalax.0041s0142, Kalax.0931s0001, Kalax.0674s0009, Kalax.0325s0027, Kalax.0332s0018, Kalax.0004s0077, Kalax.0061s0019, Kalax.1096s0005, Kalax.0070s0059, Kalax.0170s0043, Kalax.1239s0004, Kalax.0021s0117, Kalax.0014s0038, Kalax.0875s0010, Kalax.1073s0007, Kalax.1018s0006, Kalax.0626s0022, Kalax.0595s0012, Kalax.0277s0065, Kalax.0007s0170, Kalax.0166s0072,
Kalax.0259s0007, Kalax.0211s0004, Kalax.0204s0072, Kalax.0857s0004, Kalax.0061s0074, Kalax.0020s0157, Kalax.0514s0002, Kalax.0013s0240, Kalax.0089s0057, Kalax.0164s0101, Kalax.0002s0333, Kalax.0005s0182, Kalax.0234s0040, Kalax.0258s0035, Kalax.0110s0080, Kalax.0683s0010, Kalax.0465s0027, Kalax.0167s0017, Kalax.0008s0127, Kalax.0016s0070, Kalax.0717s0003, Kalax.0027s0054, Kalax.0465s0022, Kalax.0349s0010, Kalax.0324s0021,
Kalax.0147s0073, Kalax.1014s0009, Kalax.0076s0056, Kalax.1621s0003, Kalax.0362s0025, Kalax.0003s0103, Kalax.1026s0002, Kalax.0062s0019, Kalax.0028s0183, Kalax.0238s0020, Kalax.0009s0251, Kalax.0227s0046, Kalax.0018s0154, Kalax.0109s0064, Kalax.0005s0053, Kalax.0090s0053, Kalax.0030s0105, Kalax.0484s0022, Kalax.0301s0035, Kalax.0102s0021, Kalax.0054s0122, Kalax.0709s0005, Kalax.0196s0064, Kalax.0394s0040, Kalax.0064s0082,
Kalax.0380s0025, Kalax.0063s0033, Kalax.0275s0022, Kalax.0022s0129, Kalax.0101s0045, Kalax.0177s0002, Kalax.0179s0001, Kalax.0023s0178, Kalax.0039s0133, Kalax.0738s0016, Kalax.0573s0019, Kalax.0596s0014, Kalax.0461s0018, Kalax.0457s0031, Kalax.0051s0093, Kalax.0206s0064, Kalax.0781s0001, Kalax.0045s0048, Kalax.0935s0011, Kalax.0161s0010, Kalax.0066s0004, Kalax.0365s0034, Kalax.0135s0063, Kalax.0259s0036, Kalax.0640s0002,
Kalax.0193s0037, Kalax.0813s0010, Kalax.0254s0032, Kalax.0180s0004, Kalax.0013s0111, Kalax.1515s0004, Kalax.0267s0044, Kalax.0233s0035, Kalax.0413s0011, Kalax.0379s0032, Kalax.0615s0002, Kalax.2824s0001, Kalax.0020s0120, Kalax.0229s0031, Kalax.0032s0062, Kalax.1849s0002, Kalax.0159s0034, Kalax.0403s0036, Kalax.0317s0014, Kalax.0089s0029, Kalax.0038s0087, Kalax.0205s0086, Kalax.0053s0134, Kalax.0016s0067, Kalax.0222s0051,
Kalax.0468s0035, Kalax.0136s0002, Kalax.0081s0095, Kalax.0448s0014, Kalax.0292s0021, Kalax.0009s0233, Kalax.0149s0007, Kalax.1726s0002, Kalax.0039s0072, Kalax.0020s0149, Kalax.0527s0022, Kalax.0014s0052, Kalax.0173s0056, Kalax.0045s0032, Kalax.0442s0048, Kalax.0057s0045, Kalax.0146s0035, Kalax.0003s0088, Kalax.0214s0009, Kalax.0822s0014, Kalax.0051s0017, Kalax.0034s0182, Kalax.0012s0026, Kalax.0053s0041, Kalax.0037s0153,
Kalax.0086s0077, Kalax.0564s0001, Kalax.0067s0058, Kalax.1179s0006, Kalax.0386s0034, Kalax.0591s0033, Kalax.0139s0017, Kalax.0399s0018, Kalax.0229s0008, Kalax.0302s0039, Kalax.0634s0009, Kalax.0089s0018, Kalax.1303s0004, Kalax.0606s0007, Kalax.0273s0046, Kalax.0210s0037, Kalax.0152s0050, Kalax.0030s0141, Kalax.0255s0026, Kalax.0119s0059, Kalax.0449s0007, Kalax.0007s0148, Kalax.0341s0016, Kalax.1232s0001, Kalax.0056s0048,
Kalax.0178s0017, Kalax.0603s0015, Kalax.0292s0001, Kalax.0292s0008, Kalax.1134s0001, Kalax.0079s0017, Kalax.0163s0005, Kalax.0669s0029, Kalax.0248s0058, Kalax.0285s0009, Kalax.0130s0089, Kalax.0626s0017, Kalax.0047s0009, Kalax.0076s0019, Kalax.1099s0005, Kalax.0562s0007, Kalax.0179s0046, Kalax.0735s0008, Kalax.0231s0015, Kalax.0277s0059, Kalax.1176s0010, Kalax.0654s0006, Kalax.0560s0004, Kalax.0122s0004, Kalax.0492s0019,
Kalax.0279s0022, Kalax.0670s0003, Kalax.0342s0008, Kalax.0390s0024, Kalax.0256s0050, Kalax.0182s0004, Kalax.0388s0017, Kalax.0073s0069, Kalax.0660s0016, Kalax.0172s0013, Kalax.0057s0124, Kalax.0748s0014, Kalax.0021s0084, Kalax.0022s0120, Kalax.0009s0053, Kalax.0060s0013, Kalax.0141s0039, Kalax.0510s0007, Kalax.0049s0101, Kalax.0017s0182, Kalax.0038s0102, Kalax.0067s0085, Kalax.0127s0057, Kalax.0033s0140, Kalax.0021s0066,
Kalax.0047s0085, Kalax.0091s0070, Kalax.0017s0086, Kalax.0973s0011, Kalax.0445s0002, Kalax.0754s0014, Kalax.0430s0003, Kalax.1184s0010, Kalax.0069s0014, Kalax.2454s0001, Kalax.0924s0003, Kalax.0286s0022, Kalax.0311s0005, Kalax.0304s0005, Kalax.0239s0039, Kalax.0035s0092, Kalax.0025s0121, Kalax.0968s0007, Kalax.0720s0005, Kalax.0016s0177, Kalax.0177s0048, Kalax.0233s0043, Kalax.0039s0058, Kalax.0831s0006, Kalax.0722s0024,
Kalax.0016s0016, Kalax.0141s0005, Kalax.0419s0020, Kalax.1098s0002, Kalax.0017s0220, Kalax.0602s0022, Kalax.1068s0012, Kalax.1864s0001, Kalax.0191s0053, Kalax.0452s0020, Kalax.0596s0015, Kalax.1021s0005, Kalax.0020s0030, Kalax.0361s0009, Kalax.0246s0024, Kalax.0011s0193, Kalax.0009s0199, Kalax.0055s0105, Kalax.0847s0016, Kalax.0465s0002, Kalax.0757s0003, Kalax.0002s0127, Kalax.0008s0192, Kalax.1576s0003, Kalax.0100s0036,
Kalax.1279s0001, Kalax.0180s0046, Kalax.0287s0041, Kalax.0104s0036, Kalax.0241s0056, Kalax.0132s0041, Kalax.0323s0010, Kalax.0256s0027, Kalax.0591s0016, Kalax.0013s0018, Kalax.0055s0012, Kalax.0280s0012, Kalax.1092s0002, Kalax.0135s0044, Kalax.0114s0023, Kalax.0316s0045, Kalax.0931s0008, Kalax.0875s0001, Kalax.0016s0183, Kalax.0106s0042, Kalax.0179s0020, Kalax.0174s0017, Kalax.0421s0046, Kalax.0677s0020, Kalax.0109s0029,
Kalax.0068s0049, Kalax.0097s0022, Kalax.0500s0006, Kalax.0476s0036, Kalax.1088s0002, Kalax.0782s0022, Kalax.0258s0021, Kalax.0785s0027, Kalax.0104s0088, Kalax.1221s0005, Kalax.0100s0081, Kalax.1095s0005, Kalax.0890s0003, Kalax.0341s0053, Kalax.0035s0060, Kalax.1030s0005, Kalax.0294s0022, Kalax.0023s0043, Kalax.0008s0092, Kalax.0003s0253, Kalax.0233s0008, Kalax.0010s0043, Kalax.0167s0004, Kalax.0011s0058, Kalax.0101s0027,
Kalax.0076s0006, Kalax.0017s0163, Kalax.0114s0012, Kalax.0423s0031, Kalax.0239s0057, Kalax.0006s0269, Kalax.0284s0018, Kalax.0060s0109, Kalax.1246s0006, Kalax.0390s0013, Kalax.0894s0005, Kalax.0799s0010, Kalax.1150s0010, Kalax.0983s0008, Kalax.0761s0003, Kalax.0390s0014, Kalax.0501s0021, Kalax.1556s0002, Kalax.0193s0049, Kalax.0218s0037, Kalax.0467s0012, Kalax.0152s0027, Kalax.0209s0046, Kalax.0445s0035, Kalax.0221s0034,
Kalax.0061s0149, Kalax.1032s0004, Kalax.0218s0063, Kalax.0024s0140, Kalax.0164s0065, Kalax.0356s0006, Kalax.0048s0069, Kalax.0343s0026, Kalax.0052s0113, Kalax.0193s0060, Kalax.1024s0003, Kalax.0007s0225, Kalax.0073s0016, Kalax.0039s0040, Kalax.0322s0039, Kalax.0056s0077, Kalax.0397s0006, Kalax.0467s0021, Kalax.1225s0006, Kalax.0054s0035, Kalax.1005s0010, Kalax.0457s0020, Kalax.0105s0032, Kalax.0833s0007, Kalax.0057s0036,
Kalax.0267s0024, Kalax.0462s0034, Kalax.0024s0127, Kalax.0142s0028, Kalax.0430s0029, Kalax.0791s0014, Kalax.0011s0039, Kalax.0056s0013, Kalax.0363s0018, Kalax.0009s0162, Kalax.0026s0157, Kalax.0042s0057, Kalax.0374s0018, Kalax.0179s0015, Kalax.0021s0110, Kalax.0454s0008, Kalax.0046s0023, Kalax.0347s0019, Kalax.0237s0051, Kalax.0410s0023, Kalax.1180s0007, Kalax.0342s0023, Kalax.0262s0015, Kalax.0141s0009, Kalax.0217s0008,
Kalax.0282s0007, Kalax.1772s0002, Kalax.0196s0012, Kalax.0001s0150, Kalax.0364s0005, Kalax.0034s0079, Kalax.0013s0256, Kalax.0108s0032, Kalax.0013s0190, Kalax.0580s0009, Kalax.0499s0014, Kalax.0279s0001, Kalax.1443s0001, Kalax.0011s0069, Kalax.1161s0006, Kalax.0193s0050, Kalax.0703s0016, Kalax.1465s0001, Kalax.0464s0034, Kalax.0155s0050, Kalax.0055s0051, Kalax.0905s0017, Kalax.0027s0147, Kalax.1074s0009, Kalax.1152s0002,
Kalax.0147s0042, Kalax.0959s0013, Kalax.0589s0001, Kalax.0198s0049, Kalax.0010s0152, Kalax.0008s0102, Kalax.0610s0006, Kalax.0139s0031, Kalax.0618s0002, Kalax.0375s0039, Kalax.0061s0156, Kalax.0062s0103, Kalax.0049s0094, Kalax.0785s0014, Kalax.0358s0018, Kalax.0104s0065, Kalax.0081s0011, Kalax.0669s0030, Kalax.0279s0061, Kalax.0277s0036, Kalax.0196s0070, Kalax.0111s0060, Kalax.0142s0046, Kalax.0420s0012, Kalax.0257s0013
